Tetrahydrofolate interconversion in Nocardioides euryhalodurans

Class: One-carbon metabolism. Proteins placed by automatic annotation (unreviewed entries).

Member: glycine hydroxymethyltransferase (EC 2.1.2.1). Genes: glyA (EXE57_03390, A0A4P7GHY8)
  (6R)-5,10-methylene-5,6,7,8-tetrahydrofolate + glycine + H2O = (6S)-5,6,7,8-tetrahydrofolate + L-serine [RHEA:15481]
Member: methylenetetrahydrofolate reductase (NADH) (EC 1.5.1.54); methylenetetrahydrofolate reductase [NAD(P)H] (EC 1.5.1.20). Genes: EXE57_00005 (A0A4V1BED4)
  (6S)-5-methyl-5,6,7,8-tetrahydrofolate + NAD(+) = (6R)-5,10-methylene-5,6,7,8-tetrahydrofolate + NADH + H(+) [RHEA:19821]
Member: formate--tetrahydrofolate ligase (EC 6.3.4.3). Genes: fhs (EXE57_07195, A0A4P7GK93)
  (6S)-5,6,7,8-tetrahydrofolate + formate + ATP = (6R)-10-formyltetrahydrofolate + ADP + phosphate [RHEA:20221]
Member: methylenetetrahydrofolate dehydrogenase (NADP(+)) (EC 1.5.1.5); methenyltetrahydrofolate cyclohydrolase (EC 3.5.4.9). Genes: folD (EXE57_07290, A0A4P7GJF0)
  (6R)-5,10-methylene-5,6,7,8-tetrahydrofolate + NADP(+) = (6R)-5,10-methenyltetrahydrofolate + NADPH [RHEA:22812]
  (6R)-5,10-methenyltetrahydrofolate + H2O = (6R)-10-formyltetrahydrofolate + H(+) [RHEA:23700]
Other members. Genes: EXE57_07185 (A0A4P7GJY2)
